# Nitrogen metabolism - Azospirillum lipoferum
KEGG pathway ali00910
Organism: Azospirillum lipoferum (Prokaryotes > Bacteria > Alphaproteobacteria > Azospirillum)
Derived from the reference map by orthology, which does not show that the pathway is active here.
Class: Metabolism > Energy metabolism

The biological process of the nitrogen cycle is a complex interplay among different microorganisms catalyzing different reactions, where nitrogen is found in various oxidation states ranging from +5 in nitrate to -3 in ammonia. The core nitrogen cycle involves four reduction pathways and two oxidation pathways. Nitrogen fixation is the process of reducing atmospheric molecular nitrogen to ammonia, a biologically useful reduced form incorporated into amino acids and other vital compounds. The ability of fixing atmospheric nitrogen by the nitrogenase enzyme complex is present in restricted prokaryotes (diazotrophs). The other reduction pathways are assimilatory nitrate reduction and dissimilatory nitrate reduction both for conversion to ammonia, and denitrification. Denitrification is a respiration in which nitrate or nitrite is reduced as a terminal electron acceptor under low oxygen or anoxic conditions, producing gaseous nitrogen compounds (N2, NO and N2O) to the atmosphere. The two oxidation pathways are nitrification and anaerobic ammonium oxidation (anammox). Nitrification is the oxidation of ammonia (NH3) with oxygen into nitrite followed by the oxidation of nitrite into nitrate. The first step is performed by ammonia-oxidizing microorganisms (e.g., Nitrosomonas and Nitrosococcus) and the second step by nitrite-oxidizing microorganisms (e.g., Nitrobacter). Anammox is a biochemical process of oxidizing ammonium (NH4+) into dinitrogen gas (N2) using nitrite as an electron acceptor. It occurs in the anammoxosome, a membrane bound compartment inside the cytoplasm, of anammox bacteria (e.g., Planctomycetes).

Denitrification, nitrate => nitrogen (module M00529, complete in this genome):
Step 1: Nitrate <=> Nitrite. Nitrite + Acceptor + H2O <=> Nitrate + Reduced acceptor (R00798, EC 1.7.99.-). Catalysed by assimilatory nitrate reductase catalytic subunit: nasA (AZOLI_p50358); nitrate reductase (cytochrome): napA1 (AZOLI_0146), napA2 (AZOLI_p20739); nitrate reductase (cytochrome), electron transfer subunit: napB1 (AZOLI_0145), napB2 (AZOLI_p20740).
Alternative to step 1: Nitrate => Nitrite. 2 Ferrocytochrome + Nitrate <=> 2 Ferricytochrome + Nitrite + H2O (R03071, EC 1.9.6.1). Catalysed by nitrate reductase (cytochrome): napA1, napA2.
Step 2: Nitrite => Nitric oxide. Nitric oxide + H2O + Ferricytochrome c <=> Nitrite + Ferrocytochrome c + H+ (R00783, EC 1.7.2.1). Catalysed by nitrite reductase (NO-forming): nirK (AZOLI_p30082). Alternatively: Nitric oxide + H2O + Oxidized azurin <=> Nitrite + Reduced azurin + H+ (R00785, EC 1.7.2.1). Catalysed by nitrite reductase (NO-forming): nirK.
Step 3: Nitric oxide => Nitrous oxide. 2 Nitric oxide + 2 Ferrocytochrome c + 2 H+ <=> Nitrous oxide + 2 Ferricytochrome c + H2O (R00294, EC 1.7.2.5). Catalysed by nitric oxide reductase subunit C: norC (AZOLI_p30087); nitric oxide reductase subunit B: norB (AZOLI_p30086).
Step 4: Nitrous oxide => Nitrogen. Nitrogen + 2 Ferricytochrome c + H2O <=> Nitrous oxide + 2 Ferrocytochrome c + 2 H+ (R02804, EC 1.7.2.4). Catalysed by nitrous-oxide reductase: nosZ (AZOLI_p20731).

Assimilatory nitrate reduction, nitrate => ammonia (module M00531, complete in this genome):
Step 1: Nitrate <=> Nitrite. Reaction R00798 (nasA, napA1, napA2, napB1, napB2), as in step 1 of module M00529.
Step 2: Nitrite => Ammonia. Ammonia + 3 NAD+ + 2 H2O <=> Nitrite + 3 NADH + 3 H+ (R00787, EC 1.7.1.4). Catalysed by nitrite reductase [NAD(P)H] small subunit: nirD (AZOLI_p50359); nitrite reductase [NAD(P)H] large subunit: nirB (AZOLI_p50360). Alternatively: Ammonia + 3 NADP+ + 2 H2O <=> Nitrite + 3 NADPH + 3 H+ (R00789, EC 1.7.1.4). Catalysed by nitrite reductase [NAD(P)H] small subunit: nirD; nitrite reductase [NAD(P)H] large subunit: nirB.

Further reactions:
Nitrogen => Ammonia. 16 ATP + Nitrogen + 8 Reduced ferredoxin + 8 H+ + 16 H2O <=> 16 Orthophosphate + 16 ADP + 8 Oxidized ferredoxin + 2 Ammonia + Hydrogen (R05185, EC 1.18.6.1). Catalysed by nitrogenase molybdenum-iron protein alpha chain: nifD (AZOLI_0680); nitrogenase iron protein NifH: nifH (AZOLI_0681); nitrogenase molybdenum-iron protein beta chain: nifK (AZOLI_0679).
Ammonia => L-Glutamine. ATP + L-Glutamate + Ammonia <=> ADP + Orthophosphate + L-Glutamine (R00253, EC 6.3.1.2). Catalysed by glutamine synthetase: glnA (AZOLI_1867), puuA (AZOLI_p30340).
L-Glutamate <=> Ammonia. L-Glutamate + NAD+ + H2O <=> 2-Oxoglutarate + Ammonia + NADH + H+ (R00243, EC 1.4.1.2). Catalysed by glutamate dehydrogenase: AZOLI_p10045.
L-Glutamate <=> Ammonia. L-Glutamate + NADP+ + H2O <=> 2-Oxoglutarate + Ammonia + NADPH + H+ (R00248, EC 1.4.1.13). Catalysed by glutamate synthase (NADPH) large chain: gltB (AZOLI_2890); glutamate synthase (NADPH) small chain: gltD (AZOLI_2889).
L-Glutamine => L-Glutamate. 2 L-Glutamate + NADP+ <=> L-Glutamine + 2-Oxoglutarate + NADPH + H+ (R00114, EC 1.4.1.13). Catalysed by glutamate synthase (NADPH) large chain: gltB; glutamate synthase (NADPH) small chain: gltD.
CO2 => HCO3-. HCO3- + H+ <=> CO2 + H2O (R10092, EC 4.2.1.1). Catalysed by carbonic anhydrase: cynT (AZOLI_1423).
2-Nitropropane => Nitrite. Ethylnitronate + Oxygen + Reduced FMN <=> Acetaldehyde + Nitrite + FMN + H2O (R00025, EC 1.13.12.16). Catalysed by nitronate monooxygenase: AZOLI_0764.

Other genes on the map:
nasF (AZOLI_p50362): Nitrate transporter substrate-binding protein [K15576]
nasE (AZOLI_p50364): Nitrate transporter integral membrane protein [K15577]
nasD (AZOLI_p50365): Nitrate transporter ATPase [K15578; EC 7.3.2.4]

Modules complete in this genome:
Denitrification, nitrate => nitrogen (M00529)
Assimilatory nitrate reduction, nitrate => ammonia (M00531)
Nitrogen fixation, nitrogen => ammonia (M00175)
